Nitrogen metabolism - Cryptomeria japonica (Japanese cedar)
KEGG pathway cjf00910
Organism: Cryptomeria japonica (Japanese cedar) (Eukaryotes > Plants > other Seed plants > Cypress family)
Projected from a reference pathway through KEGG orthologs, so not all of it need apply to this organism.
Class: Metabolism > Energy metabolism

Assimilatory nitrate reduction, nitrate => ammonia (module M00531, complete in this genome)
1. Nitrate => Nitrite. Nitrite + NAD+ + H2O <=> Nitrate + NADH + H+ (R00794, EC 1.7.1.1, 1.7.1.2). Catalysed by nitrate reductase (NAD(P)H): 131078681. Alternatively: Nitrite + NADP+ + H2O <=> Nitrate + NADPH + H+ (R00796, EC 1.7.1.2, 1.7.1.3). Catalysed by nitrate reductase (NAD(P)H): 131078681.
2. Nitrite => Ammonia. Reaction R00790 or R00787 or R00789. No gene is listed for this step.

Further reactions
- Ammonia => L-Glutamine. ATP + L-Glutamate + Ammonia <=> ADP + Orthophosphate + L-Glutamine (R00253, EC 6.3.1.2). Catalysed by glutamine synthetase: 131059860, 131059861.
- L-Glutamine => L-Glutamate. 2 L-Glutamate + 2 Oxidized ferredoxin <=> L-Glutamine + 2-Oxoglutarate + 2 Reduced ferredoxin + 2 H+ (R00021, EC 1.4.7.1). Catalysed by glutamate synthase (ferredoxin): 131031686.
- L-Glutamate <=> Ammonia. L-Glutamate + NAD+ + H2O <=> 2-Oxoglutarate + Ammonia + NADH + H+ (R00243, EC 1.4.1.3). Catalysed by glutamate dehydrogenase (NAD(P)+): 131075674.
- L-Glutamate <=> Ammonia. L-Glutamate + NADP+ + H2O <=> 2-Oxoglutarate + Ammonia + NADPH + H+ (R00248, EC 1.4.1.3, 1.4.1.4). Catalysed by glutamate dehydrogenase (NAD(P)+): 131075674; glutamate dehydrogenase (NADP+): 131077564.
- L-Glutamine => L-Glutamate. 2 L-Glutamate + NAD+ <=> L-Glutamine + 2-Oxoglutarate + NADH + H+ (R00093, EC 1.4.1.14). Catalysed by glutamate synthase (NADH): 131065765.
- CO2 => HCO3-. HCO3- + H+ <=> CO2 + H2O (R10092, EC 4.2.1.1). Catalysed by carbonic anhydrase: 131027417; carbonic anhydrase: 131038682, 131038692, 131057689, 131068028.
- HCO3- + Cyanate => Carbamate. Cyanate + H+ + HCO3- <=> CO2 + Carbamate (R03546, EC 4.2.1.104). Catalysed by cyanate lyase: 131072161.

Modules complete in this genome
- Assimilatory nitrate reduction, nitrate => ammonia (M00531)
